Organism: Microbacterium esteraromaticum. Proteins placed by automatic annotation (unreviewed entries).

Sub-pathway: L-seryl-tRNA(Sec) from L-serine and tRNA(Sec)
Step 1 of 1: serine--tRNA ligase (EC 6.1.1.11). Genes: serS (FM104_14425, A0A1R4KNR0)
  tRNA(Sec) + L-serine + ATP = L-seryl-tRNA(Sec) + AMP + diphosphate + H(+) [RHEA:42580]
  tRNA(Ser) + L-serine + ATP = L-seryl-tRNA(Ser) + AMP + diphosphate + H(+) [RHEA:12292]

Pathway: selenocysteinyl-tRNA(Sec) biosynthesis (aminoacyl-trna biosynthesis) in Microbacterium esteraromaticum.
